XMP biosynthesis via salvage pathway in Clostridium estertheticum

Class: Purine metabolism. Proteins placed by automatic annotation (unreviewed entries).

Sub-pathway: XMP from xanthine
Step 1 of 1: xanthine phosphoribosyltransferase (EC 2.4.2.22). Genes: xpt (A7L45_18940, A0A1J0GKS7)
  XMP + diphosphate = xanthine + 5-phospho-alpha-D-ribose 1-diphosphate [RHEA:10800]
